Carbohydrate-active enzymes of one genome, by CAZy family (locus or protein name [GenBank protein]).
Glycoside Hydrolases (GH) in 15 proteins; GlycosylTransferases (GT) in 8 proteins; Carbohydrate Esterases (CE) in 1 proteins; Carbohydrate-Binding Modules (CBM) in 2 proteins

GH23 (3): KAE77_07755 [UJM35724.1]; KAE77_01125 [UJM35998.1]; KAE77_02695 [UJM36255.1]
GH24 (6): KAE77_06205 [UJM35487.1]; KAE77_06550 [UJM35541.1]; KAE77_01105 [UJM35995.1]; KAE77_01010 (fragment) [UJM36602.1]; KAE77_03685 [UJM36435.1]; KAE77_01335 [UJM36021.1]
GH103 (1): KAE77_04260 [UJM36540.1]
GHnc (3): KAE77_05705 [UJM35408.1]; KAE77_04740 [UJM35240.1]; KAE77_00745 [UJM35941.1]
GT4 (1): KAE77_07605 [UJM35697.1]
GT19 (1): KAE77_08290 (LpxB) [UJM35819.1]
GT28 (1): KAE77_07805 (MurG) [UJM35732.1]
GT30 (1): KAE77_03805 (WaaA) [UJM36454.1]
GT51 (2): KAE77_02845 [UJM36284.1]; KAE77_00865 [UJM35964.1]
GT84+GH189+GH94 (1): KAE77_04670 [UJM35226.1]
GT119 (1): KAE77_07800 [UJM35731.1]
CE11 (1): KAE77_07840 [UJM35739.1]
CBM50 (2): KAE77_02380 [UJM36197.1]; KAE77_04805 (LysM) [UJM35251.1]

The entry described above is Bartonella henselae 88-64 Oklahoma.